Sterol biosynthesis in Dorcoceras hygrometricum

Class: Steroid biosynthesis. Proteins placed by automatic annotation (unreviewed entries).

Member: 24-methylenesterol C-methyltransferase (EC 2.1.1.143). Genes: F511_31761 (A0A2Z7DIC2)
  24-methylidenelophenol + S-adenosyl-L-methionine = (Z)-24-ethylidenelophenol + S-adenosyl-L-homocysteine + H(+) [RHEA:21044]
